Ubiquinone biosynthesis in Pluralibacter gergoviae FB2

Genome GCF_000757785.1 (Gammaproteobacteria); 7 of 9 orthologous groups present.

- UbiC, Chorismate lyase (COG3161; EC 4.1.3.40): LG71_RS05430 (WP_043081662.1, 165 aa)
  chorismate = 4-hydroxybenzoate + pyruvate
- UbiA, 4-hydroxybenzoate polyprenyltransferase (COG0382; EC 2.5.1.39): LG71_RS05435 (WP_043081663.1, 289 aa)
  an all-trans-polyprenyl diphosphate + 4-hydroxybenzoate = a 4-hydroxy-3-(all-trans-polyprenyl)benzoate + diphosphate
- UbiD, 3-polyprenyl-4-hydroxybenzoate decarboxylase catalytic subunit (COG0043; EC 4.1.1.98): LG71_RS05110 (WP_043086345.1, 494 aa), LG71_RS08780 (WP_043082146.1, 494 aa), LG71_RS09370 (WP_043082267.1, 475 aa)
  a 4-hydroxy-3-(all-trans-polyprenyl)benzoate + H(+) = a 2-(all-trans-polyprenyl)phenol + CO2
- UbiX, 3-polyprenyl-4-hydroxybenzoate decarboxylase partner subunit (COG0163; EC 2.5.1.129): LG71_RS08775 (WP_043082145.1, 203 aa), LG71_RS09365 (WP_043082266.1, 196 aa), LG71_RS11470 (WP_043082672.1, 189 aa)
  dimethylallyl phosphate + FMNH2 = prenylated FMNH2 + phosphate
- UbiH, 2-polyprenyl-6-methoxyphenol hydroxylase (COG0654; EC 1.14.13.240): LG71_RS08595 (WP_043082110.1, 388 aa), LG71_RS08600 (WP_043082111.1, 400 aa), LG71_RS09435 (WP_052097881.1, 554 aa), LG71_RS09825 (WP_043082366.1, 524 aa), LG71_RS12335 (WP_043082865.1, 397 aa), LG71_RS16150 (WP_043083882.1, 137 aa), LG71_RS17285 (WP_043084184.1, 385 aa), LG71_RS21165 (WP_043085237.1, 391 aa), LG71_RS24645 (WP_043086152.1, 394 aa)
  a 2-(all-trans-polyprenyl)phenol + NADPH + O2 + H(+) = a 3-(all-trans-polyprenyl)benzene-1,2-diol + NADP(+) + H2O
- AarF, Probable protein kinase of UbiI (COG0661): LG71_RS03230 (WP_043081252.1, 546 aa), LG71_RS05080 (WP_043081603.1, 546 aa)
- UbiG, 2-polyprenyl-6-hydroxyphenol methylase (COG2227; EC 2.1.1.222): LG71_RS11935 (WP_043082773.1, 241 aa), LG71_RS12795 (WP_043082986.1, 729 aa)
  a 3-(all-trans-polyprenyl)benzene-1,2-diol + S-adenosyl-L-methionine = a 2-methoxy-6-(all-trans-polyprenyl)phenol + S-adenosyl-L-homocysteine + H(+)
Not found in this genome: COQ7 (COG2941), COQ4 (COG5031)
